AGORA2 Bacteroides graminisolvens DSM 19988: Phenylalanine metabolism
Organism: Bacteroides graminisolvens DSM 19988
11 reactions and 10 genes.

1. 3-deoxy-D-arabino-heptulosonate 7-phosphate synthetase (DDPA), EC 4.1.2.15
   D-Erythrose 4-phosphate + H2O + Phosphoenolpyruvate -> 2-Dehydro-3-deoxy-D-arabino-heptonate 7-phosphate + phosphate  (cytosol)
   Genes: g.207058.CDS.1307 and unknown genes

2. 3-dehydroquinate synthase (DHQS), EC 4.2.3.4
   2-Dehydro-3-deoxy-D-arabino-heptonate 7-phosphate -> 3-Dehydroquinate + phosphate  (cytosol)
   Genes: g.207058.CDS.81

3. 3-dehydroquinate dehydratase, irreversible (DHQTi), EC 4.2.1.10
   3-Dehydroquinate -> 3-Dehydroshikimate + H2O  (cytosol)
   Genes: g.207058.CDS.3

4. shikimate dehydrogenase (SHK3Dr), EC 1.1.1.25
   3-Dehydroshikimate + H+ + NADPH <-> NADP+ + Shikimate  (cytosol)
   Genes: g.207058.CDS.632

5. shikimate kinase (SHKK), EC 2.7.1.71
   ATP + Shikimate -> ADP + H+ + Shikimate 5-phosphate  (cytosol)
   Genes: g.207058.CDS.313

6. 3-phosphoshikimate 1-carboxyvinyltransferase (PSCVT), EC 2.5.1.19
   Phosphoenolpyruvate + Shikimate 5-phosphate <-> 5-O-(1-Carboxyvinyl)-3-phosphoshikimate + phosphate  (cytosol)
   Genes: g.207058.CDS.528

7. chorismate synthase (CHORS), EC 4.2.3.5
   5-O-(1-Carboxyvinyl)-3-phosphoshikimate -> chorismate + phosphate  (cytosol)
   Genes: g.207058.CDS.1625

8. chorismate mutase (CHORM), EC 5.4.99.5
   chorismate -> Prephenate  (cytosol)

9. L-arogenate:2-oxoglutarate aminotransferase (LARGNAT), EC 2.6.1.57
   L-Arogenate + Oxaloacetate <-> L-aspartate + Prephenate  (cytosol)
   Genes: g.207058.CDS.1971

10. prephenate dehydratase (PPNDH), EC 4.2.1.51
   H+ + Prephenate -> CO2 + H2O + keto-phenylpyruvate  (cytosol)
   Genes: g.207058.CDS.1122

11. Phenylalanine Transaminase (PHETA1), EC 2.6.1.1, 2.6.1.42, 2.6.1.5, 2.6.1.57, 2.6.1.58, 2.6.1.9
   2-Oxoglutarate + L-phenylalanine <-> L-glutamate + keto-phenylpyruvate  (cytosol)
   Genes: g.207058.CDS.1971 or (g.207058.CDS.2107 and unknown gene)